Organism: Hirondellea gigas. Proteins placed by automatic annotation (unreviewed entries).

Sub-pathway: CTP from cytidine
Step 1 of 3: uridine/cytidine kinase (EC 2.7.1.48). Genes: A0A2P2I7F2
  uridine + ATP = UMP + ADP + H(+) [RHEA:16825]
  cytidine + ATP = CMP + ADP + H(+) [RHEA:24674]
Step 1 of 3: uridine/cytidine kinase (EC 2.7.1.48). Genes: A0A2P2I933, A0A6A7G0H8, A0A6A7G1M9
  cytidine + ATP = CMP + ADP + H(+) [RHEA:24674]
  uridine + ATP = UMP + ADP + H(+) [RHEA:16825]

Pathway: CTP biosynthesis via salvage pathway (pyrimidine metabolism) in Hirondellea gigas.
